Pathway: Tyrosine metabolism - Acidipropionibacterium acidipropionici ATCC 4875
KEGG pathway pbo00350
Organism: Acidipropionibacterium acidipropionici ATCC 4875 (Prokaryotes > Bacteria > Actinomycetota > Acidipropionibacterium)
Genes are placed on KEGG's reference pathway by orthology. The organism may not use every step.
Class: Metabolism > Amino acid metabolism

[Reactions]
L-Tyrosine <=> 3-(4-Hydroxyphenyl)pyruvate. L-Tyrosine + 2-Oxoglutarate <=> 3-(4-Hydroxyphenyl)pyruvate + L-Glutamate (R00734, EC 2.6.1.9). Catalysed by histidinol-phosphate aminotransferase: PACID_01090, his8 (PACID_18090).
Tyramine => 4-Hydroxyphenylacetaldehyde. Tyramine + H2O + Oxygen <=> 4-Hydroxyphenylacetaldehyde + Ammonia + Hydrogen peroxide (R02382, EC 1.4.3.4). Catalysed by monoamine oxidase: PACID_28750.
Maleylpyruvate <=> 3-Fumarylpyruvate (R03868, EC 5.2.1.4). Catalysed by maleylpyruvate isomerase: PACID_13100.
Succinate semialdehyde => Succinate. Succinate semialdehyde + NAD+ + H2O <=> Succinate + NADH + H+ (R00713, EC 1.2.1.16). Catalysed by succinate-semialdehyde dehydrogenase / glutarate-semialdehyde dehydrogenase: PACID_02230, PACID_31260, PACID_33630.
Succinate semialdehyde => Succinate. Succinate semialdehyde + NADP+ + H2O <=> Succinate + NADPH + H+ (R00714, EC 1.2.1.16, 1.2.1.79). Catalysed by succinate-semialdehyde dehydrogenase / glutarate-semialdehyde dehydrogenase: PACID_02230, PACID_31260, PACID_33630.
Dopamine => 3,4-Dihydroxyphenylacetaldehyde. Dopamine + H2O + Oxygen <=> 3,4-Dihydroxyphenylacetaldehyde + Ammonia + Hydrogen peroxide (R04300, EC 1.4.3.4). Catalysed by monoamine oxidase: PACID_28750.
3-Methoxytyramine => 3-Methoxy-4-hydroxyphenylacetaldehyde. 3-Methoxytyramine + H2O + Oxygen <=> 3-Methoxy-4-hydroxyphenylacetaldehyde + Hydrogen peroxide + Ammonia (R04890, EC 1.4.3.4). Catalysed by monoamine oxidase: PACID_28750.
L-Noradrenaline => 3,4-Dihydroxymandelaldehyde. L-Noradrenaline + H2O + Oxygen <=> 3,4-Dihydroxymandelaldehyde + Ammonia + Hydrogen peroxide (R02532, EC 1.4.3.4). Catalysed by monoamine oxidase: PACID_28750.
L-Normetanephrine => 3-Methoxy-4-hydroxyphenylglycolaldehyde. L-Normetanephrine + H2O + Oxygen <=> 3-Methoxy-4-hydroxyphenylglycolaldehyde + Ammonia + Hydrogen peroxide (R04893, EC 1.4.3.4). Catalysed by monoamine oxidase: PACID_28750.
L-Adrenaline => 3,4-Dihydroxymandelaldehyde. L-Adrenaline + H2O + Oxygen <=> 3,4-Dihydroxymandelaldehyde + Methylamine + Hydrogen peroxide (R02919, EC 1.4.3.4). Catalysed by monoamine oxidase: PACID_28750.
L-Metanephrine => 3-Methoxy-4-hydroxyphenylglycolaldehyde. L-Metanephrine + H2O + Oxygen <=> 3-Methoxy-4-hydroxyphenylglycolaldehyde + Hydrogen peroxide + Methylamine (R04894, EC 1.4.3.4). Catalysed by monoamine oxidase: PACID_28750.
3,4-Dihydroxyphenylethyleneglycol <=> 3,4-Dihydroxymandelaldehyde. 3,4-Dihydroxyphenylethyleneglycol + NAD+ <=> 3,4-Dihydroxymandelaldehyde + NADH + H+ (R04880, EC 1.1.1.1). Catalysed by alcohol dehydrogenase, propanol-preferring: PACID_02970, PACID_06750.
